L-tryptophan degradation via kynurenine pathway in Phocoena sinus

Class: Amino-acid degradation. Proteins placed by automatic annotation (unreviewed entries).

Sub-pathway: L-kynurenine from L-tryptophan
Step 1 of 2: tryptophan 2,3-dioxygenase (EC 1.13.11.11). Genes: TDO2 (A0A8C9BH83)
  L-tryptophan + O2 = N-formyl-L-kynurenine [RHEA:24536]
Step 2 of 2: arylformamidase (EC 3.5.1.9). Genes: AFMID (A0A8C9ECP9)
  N-formyl-L-kynurenine + H2O = L-kynurenine + formate + H(+) [RHEA:13009]
